Murein Biosynthesis in Vibrio natriegens NBRC 15636 = ATCC 14048 = DSM 759
Subsystem of modelc (27410/27410-group-assigment-12), a genome-scale metabolic model of Vibrio natriegens NBRC 15636 = ATCC 14048 = DSM 759. It holds 12 reactions and 9 genes.
The model file names no subsystems; reactions are grouped by the subsystem or pathway that their identifiers have in BiGG, VMH, KEGG or MetaCyc, so a group may be only a fragment of its pathway.

reaction | equation | compartment | EC | gene rule | PMID
Murein D,D-carboxypeptidase (murein5p3p) (periplasm) | H2O + Two linked disacharide pentapeptide and tripeptide murein units (uncrosslinked, middle of chain) => D-Alanine + Two linked disacharide tetrapeptide and tripeptide murein units (uncrosslinked, middle of chain) | periplasm | 3.4.16.4 | WP_014231045.1 or WP_014232896.1 or WP_020333460.1 | -
Murein polymerizing transglycosylase | 2 Undecaprenyl-diphospho-N-acetylmuramoyl-(N-acetylglucosamine)-L-ala-D-glu-meso-2,6-diaminopimeloyl-D-ala-D-ala [cytosol] => 2 H+ [cytosol] + 2 Undecaprenyl diphosphate [cytosol] + Two linked disacharide pentapeptide murein units (uncrosslinked, middle of chain) [periplasm] | several | - | WP_020333932.1 or WP_020334618.1 or WP_024372783.1 or (WP_020333932.1 and WP_024372783.1) or (WP_020334618.1 and WP_024372783.1) | -
Murein crosslinking transpeptidase 1A:(A2pm->D-ala) (periplasm) | Two linked disacharide pentapeptide murein units (uncrosslinked, middle of chain) => D-Alanine + Two disacharide linked murein units, pentapeptide crosslinked tetrapeptide (A2pm->D-ala) (middle of chain) | periplasm | - | WP_014231048.1 or WP_020333932.1 or WP_020334618.1 or WP_020335884.1 | -
Murein D,D-carboxypeptidase (murein5px4p) (periplasm) | H2O + Two disacharide linked murein units, pentapeptide crosslinked tetrapeptide (A2pm->D-ala) (middle of chain) => D-Alanine + Two disacharide linked murein units, tetrapeptide corsslinked tetrapeptide (A2pm->D-ala) (middle of chain) | periplasm | 3.4.16.4 | WP_014231045.1 or WP_014232896.1 or WP_020333460.1 | -
Murein L,D-carboxypeptidase (murein5px4p) (periplasm) | H2O + Two disacharide linked murein units, pentapeptide crosslinked tetrapeptide (A2pm->D-ala) (middle of chain) => D-Alanyl-D-alanine + Two disacharide linked murein units, tripeptide crosslinked tetrapeptide (A2pm->D-ala) (middle of chain) | periplasm | 3.4.17.13 | - | -
Murein crosslinking transpeptidase 1B:(A2pm->A2pm) (periplasm) | Two linked disacharide pentapeptide murein units (uncrosslinked, middle of chain) => D-Alanyl-D-alanine + Two disacharide linked murein units, pentapeptide corsslinked tripeptide (A2pm->A2pm) (middle of chain) | periplasm | - | WP_020333932.1 or WP_020334618.1 | -
Murein L,D-carboxypeptidase (murein5px3p) (periplasm) | H2O + Two disacharide linked murein units, pentapeptide corsslinked tripeptide (A2pm->A2pm) (middle of chain) => D-Alanyl-D-alanine + Two disacharide linked murein units, tripeptide crosslinked tripeptide (A2pm->A2pm) (middle of chain) | periplasm | 3.4.17.13 | - | -
Murein D,D-carboxypeptidase (murein5p5p) (periplasm) | H2O + Two linked disacharide pentapeptide murein units (uncrosslinked, middle of chain) => D-Alanine + Two linked disacharide pentapeptide and tetrapeptide murein units (uncrosslinked, middle of chain) | periplasm | 3.4.16.4 | WP_014231045.1 or WP_014232896.1 or WP_020333460.1 | -
Murein D,D-carboxypeptidase (murein5p4p) (periplasm) | H2O + Two linked disacharide pentapeptide and tetrapeptide murein units (uncrosslinked, middle of chain) => D-Alanine + Two linked disacharide tetrapeptide murein units (uncrosslinked, middle of chain) | periplasm | 3.4.16.4 | WP_014231045.1 or WP_014232896.1 or WP_020333460.1 | -
Murein polymerizing transglycosylase 2 (three linked units) | Undecaprenyl-diphospho-N-acetylmuramoyl-(N-acetylglucosamine)-L-ala-D-glu-meso-2,6-diaminopimeloyl-D-ala-D-ala [cytosol] + Two linked disacharide pentapeptide murein units (uncrosslinked, middle of chain) [periplasm] => H+ [cytosol] + Undecaprenyl diphosphate [cytosol] + Three linked disacharide pentapeptide murein units (uncrosslinked, middle of chain) [periplasm] | several | - | WP_014234984.1 or WP_020333932.1 or WP_020334618.1 or WP_024372783.1 or (WP_020333932.1 and WP_024372783.1) or (WP_020334618.1 and WP_024372783.1) | -
Murein crosslinking transpeptidase 1A:(A2pm->D-ala) (periplasm) | Three linked disacharide pentapeptide murein units (uncrosslinked, middle of chain) => 2 D-Alanine + Three disacharide linked murein units (pentapeptide crosslinked tetrapeptide (A2pm->D-ala) tetrapeptide corsslinked tetrapeptide (A2pm->D-ala)) (middle of chain) | periplasm | - | WP_014231048.1 or WP_020333932.1 or WP_020334618.1 or WP_020335884.1 | -
Murein D,D-carboxypeptidase (murein5px4px4p) (periplasm) | H2O + Three disacharide linked murein units (pentapeptide crosslinked tetrapeptide (A2pm->D-ala) tetrapeptide corsslinked tetrapeptide (A2pm->D-ala)) (middle of chain) => D-Alanine + Three disacharide linked murein units (tetrapeptide crosslinked tetrapeptide (A2pm->D-ala) & tetrapeptide corsslinked tetrapeptide (A2pm->D-ala)) (middle of chain) | periplasm | 3.4.16.4 | WP_014231045.1 or WP_014232896.1 or WP_020333460.1 | -